Organism: Sequoiadendron giganteum
Source: MapMan bin assignment (PLAZA 5.0)

Genes assigned to this bin (1):
- SEGI_39660

MapMan bin: DNA damage response > DNA repair polymerase activities > DNA polymerase (REV1)
Identifier: 14.2.5
Parent bin: DNA damage response > DNA repair polymerase activities
